One subsystem of EMBL GEMs Rickettsia typhi str Wilmington, a genome-scale metabolic model of Rickettsia typhi str Wilmington: 18 reactions and 4 genes.
The model file names no subsystems; reactions are grouped by the subsystem or pathway that their identifiers have in BiGG, VMH, KEGG or MetaCyc, so a group may be only a fragment of its pathway.

reaction | equation | compartment | EC | gene rule | PMID
Calcium / sodium antiporter (1:1) | Calcium [cytosol] + Sodium [periplasm] <-> Sodium [cytosol] + Calcium [periplasm] | several | - | - | -
Chloride transport out via proton antiport (2:1) (periplasm) | H+ [cytosol] + 2 Chloride [periplasm] -> 2 Chloride [cytosol] + H+ [periplasm] | several | - | - | -
Cobalt (Co+2) transport out via proton antiport (periplasm) | Co2+ [cytosol] + H+ [periplasm] -> H+ [cytosol] + Co2+ [periplasm] | several | - | WP_011191249.1 | -
Copper transport in via permease (no H+) | Cu2+ [periplasm] -> Cu2+ [cytosol] | several | - | - | -
Fe-enterobactin transport via ABC system (periplasm) | ATP [cytosol] + H2O [cytosol] + Fe-enterobactin [periplasm] -> ADP [cytosol] + Fe-enterobactin [cytosol] + H+ [cytosol] + Phosphate [cytosol] | several | 3.6.3.34 | - | -
Fe-enterobactin reduction (Fe(III)-unloading) | Flavin adenine dinucleotide reduced + 2 Fe-enterobactin -> 2 Enterochelin + Flavin adenine dinucleotide oxidized + 2 Fe2+ + 2 H+ | cytosol | - | - | -
Iron (Fe+2) transport out via proton antiport (periplasm) | Fe2+ [cytosol] + H+ [periplasm] -> H+ [cytosol] + Fe2+ [periplasm] | several | - | WP_011191249.1 | -
Enterochelin transport (secretion periplasm) | Enterochelin [periplasm] + H+ [periplasm] -> H+ [cytosol] + Enterochelin [extracellular space] | several | - | WP_011190684.1 | -
Potassium transport out via proton antiport (periplasm) | Potassium [cytosol] + H+ [periplasm] -> H+ [cytosol] + Potassium [periplasm] | several | - | WP_011191229.1 | -
Magnesium (Mg+2) ABC transporter (ubtake, periplasm) | ATP [cytosol] + H2O [cytosol] + Magnesium [periplasm] -> ADP [cytosol] + H+ [cytosol] + Magnesium [cytosol] + Phosphate [cytosol] | several | 3.6.3.2 | WP_011191019.1 | -
Manganese (Mn+2) transport out via proton antiport (periplasm) | Mn2+ [cytosol] + H+ [periplasm] -> H+ [cytosol] + Mn2+ [periplasm] | several | - | WP_011191249.1 | -
Ammonia reversible transport (periplasm) | Ammonium [periplasm] <-> Ammonium [cytosol] | several | - | none (spontaneous) | -
Nickle (Ni+2) transport out via proton antiport (periplasm) | Nickel [cytosol] + H+ [periplasm] -> H+ [cytosol] + Nickel [periplasm] | several | - | WP_011191249.1 | -
Nitrate transport in via nitrite antiport (periplasm) | Nitrite [cytosol] + Nitrate [periplasm] -> Nitrate [cytosol] + Nitrite [periplasm] | several | - | - | -
Sulfate transport in via proton symport (periplasm to cytoplasm) | H+ [periplasm] + Sulfate [periplasm] -> H+ [cytosol] + Sulfate [cytosol] | several | - | - | -
Zinc (Zn+2) transport out via proton antiport (periplasm) | Zinc [cytosol] + H+ [periplasm] -> H+ [cytosol] + Zinc [periplasm] | several | - | WP_011191249.1 | -
Cadmium (Cd+2) transport out via proton antiport (periplasm) | Cadmium [cytosol] + H+ [periplasm] -> H+ [cytosol] + Cadmium [periplasm] | several | - | WP_011191249.1 | -
Cadmium (+2) transport in via permease (no H+) | Cadmium [periplasm] -> Cadmium [cytosol] | several | - | - | -

Genes: WP_011191249.1, WP_011190684.1, WP_011191229.1, WP_011191019.1

Subsystem: Inorganic Ion Transport and Metabolism